Phytohormone action > jasmonic acid > conjugation and degradation > jasmonoyl-amino acid synthetase (JAR1)
Lotus japonicus, MapMan bin assignment (MapMan store resource 543)

Identifier: 11.7.3.2
Parent bin: Phytohormone action > jasmonic acid > conjugation and degradation

Genes assigned to this bin (2):
- lotjagi1g1v0790400
- lotjagi3g1v0392800
